EMBL GEMs Borrelia afzelii HLJ01: Pyruvate metabolism
Organism: Borrelia afzelii HLJ01
5 reactions and 2 genes.
The model file names no subsystems; reactions are grouped by the subsystem or pathway that their identifiers have in BiGG, VMH, KEGG or MetaCyc, so a group may be only a fragment of its pathway.

- Acetaldehyde + CoA + NAD+ <-> Acetyl-CoA + H+ + NADH in the cytosol. Acetaldehyde dehydrogenase (acetylating) (EC 1.2.1.10), no gene assigned.
- Acetyl-CoA + Phosphate <-> Acetyl phosphate + CoA in the cytosol. Phosphotransacetylase (EC 2.3.1.8), encoded by WP_015055665.1.
- Acetate + ATP <-> Acetyl phosphate + ADP in the cytosol. Acetate kinase (EC 2.7.2.15), encoded by WP_015055689.1.
- Acetate + ATP + CoA -> Acetyl-CoA + AMP + Diphosphate in the cytosol. Acetyl-CoA synthetase (EC 6.2.1.1), no gene assigned.
- D-Lactate + NAD+ <-> H+ + NADH + Pyruvate in the cytosol. D-lactate dehydrogenase (EC 1.1.1.28), no gene assigned.

Genes: WP_015055689.1, WP_015055665.1